A KEGG organism pathway
Organism: Flavobacterium humidisoli (Prokaryotes > Bacteria > Bacteroidota > Flavobacterium)
Genes are placed on KEGG's reference pathway by orthology. The organism may not use every step.

Reaction sequence 1
Step 1: beta-D-Glucose 6-phosphate => D-Glucono-1,5-lactone 6-phosphate. beta-D-Glucose 6-phosphate + NADP+ <=> D-Glucono-1,5-lactone 6-phosphate + NADPH + H+ (R02736, EC 1.1.1.363, 1.1.1.49). Catalysed by glucose-6-phosphate 1-dehydrogenase: zwf (M0M44_16040). Alternatively: beta-D-Glucose 6-phosphate + NAD+ <=> D-Glucono-1,5-lactone 6-phosphate + NADH + H+ (R10907, EC 1.1.1.363). Catalysed by glucose-6-phosphate 1-dehydrogenase: zwf.
Step 2: D-Glucono-1,5-lactone 6-phosphate => 6-Phospho-D-gluconate. D-Glucono-1,5-lactone 6-phosphate + H2O <=> 6-Phospho-D-gluconate (R02035, EC 3.1.1.31). Catalysed by 6-phosphogluconolactonase: pgl (M0M44_16035); 6-phosphogluconolactonase: M0M44_13700, M0M44_21820.
Step 3: 6-Phospho-D-gluconate => D-Ribulose 5-phosphate. 6-Phospho-D-gluconate + NADP+ <=> D-Ribulose 5-phosphate + CO2 + NADPH + H+ (R01528, EC 1.1.1.44). Catalysed by 6-phosphogluconate dehydrogenase: gndA (M0M44_16045). Alternatively: 6-Phospho-D-gluconate + NAD+ <=> D-Ribulose 5-phosphate + CO2 + NADH + H+ (R10221, EC 1.1.1.343). Catalysed by 6-phosphogluconate dehydrogenase: gndA.
Step 4: D-Ribulose 5-phosphate <=> D-Xylulose 5-phosphate (R01529, EC 5.1.3.1). Catalysed by ribulose-phosphate 3-epimerase: rpe (M0M44_07410).
Step 5: From the product of step 3: D-Ribulose 5-phosphate <=> D-Ribose 5-phosphate. D-Ribose 5-phosphate <=> D-Ribulose 5-phosphate (R01056, EC 5.3.1.6). Catalysed by ribose 5-phosphate isomerase B: rpiB (M0M44_05260).
Step 6: D-Ribose 5-phosphate + D-Xylulose 5-phosphate <=> Sedoheptulose 7-phosphate + D-Glyceraldehyde 3-phosphate. Sedoheptulose 7-phosphate + D-Glyceraldehyde 3-phosphate <=> D-Ribose 5-phosphate + D-Xylulose 5-phosphate (R01641, EC 2.2.1.1). Catalysed by transketolase: M0M44_00245, M0M44_00250.
Step 7: Sedoheptulose 7-phosphate + D-Glyceraldehyde 3-phosphate <=> D-Erythrose 4-phosphate + D-Fructose 6-phosphate (R08575, EC 2.2.1.2). Catalysed by transaldolase: fsa (M0M44_10420), fsa (M0M44_21145).
Step 8: D-Erythrose 4-phosphate + D-Xylulose 5-phosphate <=> D-Fructose 6-phosphate + D-Glyceraldehyde 3-phosphate. D-Fructose 6-phosphate + D-Glyceraldehyde 3-phosphate <=> D-Erythrose 4-phosphate + D-Xylulose 5-phosphate (R01067, EC 2.2.1.1). Catalysed by transketolase: M0M44_00245, M0M44_00250.
Step 9: D-Fructose 6-phosphate <=> alpha-D-Glucose 6-phosphate. alpha-D-Glucose 6-phosphate <=> D-Fructose 6-phosphate (R13199, EC 5.3.1.9). Catalysed by glucose-6-phosphate isomerase: pgi (M0M44_03945).
Step 10: alpha-D-Glucose 6-phosphate <=> beta-D-Glucose 6-phosphate (R02739, EC 5.3.1.9). Catalysed by glucose-6-phosphate isomerase: pgi.

Reaction sequence 2 (genes listed for only part of it)
Step 1: D-Ribulose 5-phosphate + Formaldehyde <=> D-arabino-Hex-3-ulose 6-phosphate. Reaction R05338. No gene is listed for this step.
Step 2: D-arabino-Hex-3-ulose 6-phosphate <=> D-Fructose 6-phosphate. Reaction R05339. No gene is listed for this step.
Step 3: D-Fructose 6-phosphate => D-Fructose 1,6-bisphosphate. ATP + D-Fructose 6-phosphate <=> ADP + D-Fructose 1,6-bisphosphate (R00756, EC 2.7.1.11). Catalysed by 6-phosphofructokinase 1: pfkA (M0M44_21275).
Step 4: D-Fructose 1,6-bisphosphate <=> D-Glyceraldehyde 3-phosphate. D-Fructose 1,6-bisphosphate <=> Glycerone phosphate + D-Glyceraldehyde 3-phosphate (R01068, EC 4.1.2.13). Catalysed by fructose-bisphosphate aldolase, class I: M0M44_04945; fructose-bisphosphate aldolase, class II: fbaA (M0M44_07545).

Further reactions
2-Dehydro-3-deoxy-6-phospho-D-gluconate <=> D-Glyceraldehyde 3-phosphate + Pyruvate (R05605, EC 4.1.2.14). Catalysed by 2-dehydro-3-deoxyphosphogluconate aldolase / (4S)-4-hydroxy-2-oxoglutarate aldolase: M0M44_19765, M0M44_20015.
D-Ribose 5-phosphate <=> 5-Phospho-alpha-D-ribose 1-diphosphate. ATP + D-Ribose 5-phosphate <=> AMP + 5-Phospho-alpha-D-ribose 1-diphosphate (R01049, EC 2.7.6.1). Catalysed by ribose-phosphate pyrophosphokinase: prs (M0M44_04045), M0M44_05875.
2-Dehydro-3-deoxy-D-gluconate => 2-Dehydro-3-deoxy-6-phospho-D-gluconate. ATP + 2-Dehydro-3-deoxy-D-gluconate <=> ADP + 2-Dehydro-3-deoxy-6-phospho-D-gluconate (R01541, EC 2.7.1.45). Catalysed by 2-dehydro-3-deoxygluconokinase: M0M44_20020.
D-Glyceraldehyde 3-phosphate => 3-Phospho-D-glycerate. D-Glyceraldehyde 3-phosphate + NADP+ + H2O <=> 3-Phospho-D-glycerate + NADPH + H+ (R01058, EC 1.2.1.9). Catalysed by glyceraldehyde-3-phosphate dehydrogenase (NADP+): M0M44_22810.
D-Fructose 1,6-bisphosphate => D-Fructose 6-phosphate. D-Fructose 1,6-bisphosphate + H2O <=> D-Fructose 6-phosphate + Orthophosphate (R00762, EC 3.1.3.11). Catalysed by fructose-1,6-bisphosphatase I: fbp (M0M44_03000).
alpha-D-Glucose 6-phosphate <=> beta-D-Fructose 6-phosphate (R02740, EC 5.3.1.9). Catalysed by glucose-6-phosphate isomerase: pgi.
D-Glucono-1,5-lactone => D-Gluconic acid. D-Glucono-1,5-lactone + H2O <=> D-Gluconic acid (R01519, EC 3.1.1.17). Catalysed by gluconolactonase: M0M44_20200.
alpha-D-Ribose 1-phosphate <=> D-Ribose 5-phosphate (R01057, EC 5.4.2.2). Catalysed by phosphoglucomutase: M0M44_00590.
2-Deoxy-D-ribose 5-phosphate <=> D-Glyceraldehyde 3-phosphate. 2-Deoxy-D-ribose 5-phosphate <=> D-Glyceraldehyde 3-phosphate + Acetaldehyde (R01066, EC 4.1.2.4). Catalysed by deoxyribose-phosphate aldolase: deoC (M0M44_08545).

This pathway is Pentose phosphate pathway - Flavobacterium humidisoli.
KEGG pathway fhu00030
Class: Metabolism > Carbohydrate metabolism

The pentose phosphate pathway is a process of glucose turnover that produces NADPH as reducing equivalents and pentoses as essential parts of nucleotides. There are two different phases in the pathway. One is irreversible oxidative phase in which glucose-6P is converted to ribulose-5P by oxidative decarboxylation, and NADPH is generated. The other is reversible non-oxidative phase in which phosphorylated sugars are interconverted to generate xylulose-5P, ribulose-5P, and ribose-5P. Phosphoribosyl pyrophosphate (PRPP) formed from ribose-5P is an activated compound used in the biosynthesis of histidine and purine/pyrimidine nucleotides. This pathway map also shows the Entner-Doudoroff pathway where 6-P-gluconate is dehydrated and then cleaved into pyruvate and glyceraldehyde-3P.

Modules complete in this genome
Pentose phosphate pathway (Pentose phosphate cycle) (M00004)
PRPP biosynthesis, ribose-5P => PRPP (M00005)
Pentose phosphate pathway, oxidative phase, glucose-6P => ribulose-5P (M00006)
Pentose phosphate pathway, non-oxidative phase, fructose-6P => ribose-5P (M00007)
Galacturonate degradation, bacteria, galacturonate => pyruvate + glyceraldehyde-3P (M00631)
